One subsystem of EMBL GEMs Bosea vaviloviae SD260, a genome-scale metabolic model of Bosea vaviloviae SD260: 43 reactions and 39 genes.
The model file names no subsystems; reactions are grouped by the subsystem or pathway that their identifiers have in BiGG, VMH, KEGG or MetaCyc, so a group may be only a fragment of its pathway.

1. Calcium (Ca+2) transport out via proton antiport (periplasm)
   Calcium [cytosol] + H+ [periplasm] => H+ [cytosol] + Calcium [periplasm]
   Genes: WP_054208992.1

2. Chloride transport out via proton antiport (2:1) (periplasm)
   H+ [cytosol] + 2 Chloride [periplasm] => 2 Chloride [cytosol] + H+ [periplasm]

3. Cuprous Oxidase (Cu+1), EC 1.16.3
   4 Cu+ + 4 H+ + O2 => 4 Cu2+ + 2 H2O  (periplasm)
   Genes: WP_054211130.1 or WP_082365388.1

4. Copper transport in via permease (no H+)
   Cu2+ [periplasm] => Cu2+ [cytosol]

5. Copper (Cu+2) ABC transporter (periplasm), EC 3.6.3.4
   ATP [cytosol] + Cu2+ [cytosol] + H2O [cytosol] => ADP [cytosol] + H+ [cytosol] + Phosphate [cytosol] + Cu2+ [periplasm]
   Genes: WP_054211710.1 or WP_082365447.1

6. Enterochelin transport (secretion periplasm)
   Enterochelin [periplasm] + H+ [periplasm] => H+ [cytosol] + Enterochelin [extracellular space]
   Genes: WP_054211198.1 or WP_082365483.1

7. Mercury (Hg+2) ABC transporter (periplasm)
   ATP [cytosol] + H2O [cytosol] + Hg2+ [cytosol] => ADP [cytosol] + H+ [cytosol] + Phosphate [cytosol] + Hg2+ [periplasm]
   Genes: WP_082365447.1

8. Mercury (Hg+2) transport out via proton antiport (periplasm)
   Hg2+ [cytosol] + H+ [periplasm] => H+ [cytosol] + Hg2+ [periplasm]
   Genes: WP_054209401.1

9. Magnesium (+2) transport in via diffusion
   Magnesium [periplasm] => Magnesium [cytosol]
   Genes: WP_054207579.1

10. Magnesium (Mg+2) ABC transporter (ubtake, periplasm), EC 3.6.3.2
   ATP [cytosol] + H2O [cytosol] + Magnesium [periplasm] => ADP [cytosol] + H+ [cytosol] + Magnesium [cytosol] + Phosphate [cytosol]
   Genes: WP_054208670.1 or WP_054208849.1

11. Manganese (Mn+2) transport out via proton antiport (periplasm)
   Mn2+ [cytosol] + H+ [periplasm] => H+ [cytosol] + Mn2+ [periplasm]
   Genes: WP_054209401.1 or WP_054211095.1

12. Molybdate transport via ABC system (periplasm), EC 3.6.3.29
   ATP [cytosol] + H2O [cytosol] + Molybdate [periplasm] => ADP [cytosol] + H+ [cytosol] + Molybdate [cytosol] + Phosphate [cytosol]
   Genes: (WP_054208448.1 and WP_054208449.1 and WP_082365097.1) or (WP_054208796.1 and WP_054208797.1 and WP_054208798.1 and WP_054208799.1)

13. Sodium proton antiporter (H:NA is 2) (periplasm)
   Sodium [cytosol] + 2 H+ [periplasm] => 2 H+ [cytosol] + Sodium [periplasm]
   Genes: WP_054207226.1

14. Sodium transport out via proton antiport (cytoplasm to periplasm)
   Sodium [cytosol] + H+ [periplasm] => H+ [cytosol] + Sodium [periplasm]
   Genes: WP_054208992.1 or WP_054210243.1 or WP_082365106.1

15. Ammonia reversible transport (periplasm)
   Ammonium [periplasm] <=> Ammonium [cytosol]
   Genes: WP_054211816.1 (can also be spontaneous)

16. Nitrate transport in via nitrite antiport (periplasm)
   Nitrite [cytosol] + Nitrate [periplasm] => Nitrate [cytosol] + Nitrite [periplasm]
   Genes: WP_054209646.1

17. NO transport (diffusion)
   Nitric oxide [periplasm] <=> Nitric oxide [cytosol]
   Genes: none (spontaneous)

18. O2 transport via diffusion (periplasm)
   O2 [periplasm] <=> O2 [cytosol]
   Genes: none (spontaneous)

19. Phosphate transport via ABC system (uptake, periplasm), EC 3.6.3.27
   ATP [cytosol] + H2O [cytosol] + Phosphate [periplasm] => ADP [cytosol] + H+ [cytosol] + 2 Phosphate [cytosol]
   Genes: WP_054211195.1 and WP_054211197.1 and WP_054211198.1 and WP_082365476.1

20. Salmochelin S4 Fe III transport via ABC system periplasm
   ATP [cytosol] + H2O [cytosol] + Salmochelin-S4-Fe-III [periplasm] => ADP [cytosol] + H+ [cytosol] + Phosphate [cytosol] + Salmochelin-S4-Fe-III [cytosol]

21. Salmochelin S4 Fe III reduction Fe III unloading
   FADH2 + 2 Salmochelin-S4-Fe-III => FAD + 2 Fe2+ + 2 H+ + 2 Salmochelin-S4  (cytosol)

22. Iron (Fe+2) transport out via proton antiport (periplasm)
   Fe2+ [cytosol] + H+ [periplasm] => H+ [cytosol] + Fe2+ [periplasm]
   Genes: WP_054209401.1

23. Iron (II) transport via ABC system (periplasm)
   ATP [cytosol] + H2O [cytosol] + Fe2+ [periplasm] => ADP [cytosol] + Fe2+ [cytosol] + H+ [cytosol] + Phosphate [cytosol]
   Genes: WP_054207703.1 or WP_054208942.1

24. Ferroxidase, EC 1.16.3.1
   4 Fe2+ + 4 H+ + O2 => 4 Fe3+ + 2 H2O  (periplasm)
   Genes: WP_054211130.1 or WP_082365388.1

25. Iron (III) transport via ABC system (periplasm to cytoplasm), EC 3.6.3.30
   ATP [cytosol] + H2O [cytosol] + Fe3+ [periplasm] => ADP [cytosol] + Fe3+ [cytosol] + H+ [cytosol] + Phosphate [cytosol]
   Genes: WP_054211238.1 and WP_054211239.1 and WP_082365142.1

26. Salmochelin S4 transport secretion periplasm
   H+ [periplasm] + Salmochelin-S4 [periplasm] => H+ [cytosol] + Salmochelin-S4 [extracellular space]

27. Sulfate transport via ABC system (periplasm), EC 3.6.3.25
   ATP [cytosol] + H2O [cytosol] + Sulfate [periplasm] => ADP [cytosol] + H+ [cytosol] + Phosphate [cytosol] + Sulfate [cytosol]
   Genes: (WP_054208448.1 and WP_054208449.1 and WP_082365097.1) or (WP_054208796.1 and WP_054208797.1 and WP_054208798.1 and WP_054208799.1)

28. Thiosulfate transport via ABC system (periplasm), EC 3.6.3.25
   ATP [cytosol] + H2O [cytosol] + Thiosulfate [periplasm] => ADP [cytosol] + H+ [cytosol] + Phosphate [cytosol] + Thiosulfate [cytosol]
   Genes: WP_054208796.1 and WP_054208797.1 and WP_054208798.1 and WP_054208799.1

29. Cadmium (Cd+2) ABC transporter (periplasm), EC 3.6.3.46
   ATP [cytosol] + Cadmium [cytosol] + H2O [cytosol] => ADP [cytosol] + H+ [cytosol] + Phosphate [cytosol] + Cadmium [periplasm]
   Genes: WP_082365447.1

30. Cadmium (+2) transport in via permease (no H+)
   Cadmium [periplasm] => Cadmium [cytosol]

31. Cadmium (Cd+2) transport out via proton antiport (periplasm)
   Cadmium [cytosol] + H+ [periplasm] => H+ [cytosol] + Cadmium [periplasm]
   Genes: WP_054209401.1 or WP_054211095.1

32. Cobalt (Co+2) ABC transporter (periplasm)
   ATP [cytosol] + Co2+ [cytosol] + H2O [cytosol] => ADP [cytosol] + H+ [cytosol] + Phosphate [cytosol] + Co2+ [periplasm]
   Genes: WP_082365447.1

33. Cobalt transport in via permease (no H+)
   Co2+ [periplasm] => Co2+ [cytosol]
   Genes: WP_054207579.1

34. Cobalt (Co+2) transport out via proton antiport (periplasm)
   Co2+ [cytosol] + H+ [periplasm] => H+ [cytosol] + Co2+ [periplasm]
   Genes: WP_054209401.1 or WP_054211095.1

35. Potassium ABC transporter (periplasm), EC 3.6.3.12
   ATP [cytosol] + H2O [cytosol] + Potassium [periplasm] => ADP [cytosol] + H+ [cytosol] + Potassium [cytosol] + Phosphate [cytosol]
   Genes: WP_054210300.1 and WP_054210301.1 and WP_054210492.1

36. Potassium transport out via proton antiport (periplasm)
   Potassium [cytosol] + H+ [periplasm] => H+ [cytosol] + Potassium [periplasm]
   Genes: WP_054207200.1 or WP_054207361.1 or WP_054208620.1 or WP_054208992.1 or WP_054210243.1 or WP_082365106.1

37. Potassium transport in via proton symport (periplasm)
   H+ [periplasm] + Potassium [periplasm] => H+ [cytosol] + Potassium [cytosol]
   Genes: WP_082365090.1

38. Nickle (Ni+2) ABC transporter (periplasm), EC 3.6.3.24
   ATP [cytosol] + H2O [cytosol] + Nickel [cytosol] => ADP [cytosol] + H+ [cytosol] + Phosphate [cytosol] + Nickel [periplasm]
   Genes: WP_082365447.1

39. Nickel (+2) transport in via permease (no H+)
   Nickel [periplasm] => Nickel [cytosol]
   Genes: WP_054207579.1

40. Nickle (Ni+2) transport out via proton antiport (periplasm)
   Nickel [cytosol] + H+ [periplasm] => H+ [cytosol] + Nickel [periplasm]
   Genes: WP_054209401.1 or WP_054211095.1

41. Zinc (Zn+2) ABC transporter, efflux (periplasm), EC 3.6.3.5
   ATP [cytosol] + H2O [cytosol] + Zinc [cytosol] => ADP [cytosol] + H+ [cytosol] + Phosphate [cytosol] + Zinc [periplasm]
   Genes: WP_082365447.1

42. Zinc transport in via permease (no H+)
   Zinc [periplasm] => Zinc [cytosol]

43. Zinc (Zn+2) transport out via proton antiport (periplasm)
   Zinc [cytosol] + H+ [periplasm] => H+ [cytosol] + Zinc [periplasm]
   Genes: WP_054209401.1 or WP_054211095.1

Genes: WP_054208992.1, WP_082365447.1, WP_054209401.1, WP_054211095.1, WP_054207579.1, WP_054211130.1, WP_082365388.1, WP_054211710.1, WP_054207703.1, WP_054208942.1, WP_054211238.1, WP_054211239.1, WP_082365142.1, WP_054211198.1, WP_082365483.1, WP_054210300.1, WP_054210301.1, WP_054210492.1, WP_082365090.1, WP_054207200.1, WP_054207361.1, WP_054208620.1, WP_054210243.1, WP_082365106.1, WP_054208670.1, WP_054208849.1, WP_054208448.1, WP_054208449.1, WP_082365097.1, WP_054208796.1, WP_054208797.1, WP_054208798.1, WP_054208799.1, WP_054207226.1, WP_054211816.1, WP_054209646.1, WP_054211195.1, WP_054211197.1, WP_082365476.1

Subsystem: Inorganic Ion Transport and Metabolism